EMBL GEMs Mycobacterium setense DSM 45070: Polyprenyl Metabolism
Organism: Mycobacterium setense DSM 45070
4 reactions and 1 gene.
The model file names no subsystems; reactions are grouped by the subsystem or pathway that their identifiers have in BiGG, VMH, KEGG or MetaCyc, so a group may be only a fragment of its pathway.

1. DCPDPS
   Farnesyl diphosphate + 7 Isopentenyl diphosphate -> 7 Diphosphate + (E,E,E,E,E,E,E,Z,Z) Decaprenyl diphosphate  (cytosol)

2. UDPDPS2
   Isopentenyl diphosphate + (E,E,E,E,E,E,E,Z,Z) Decaprenyl diphosphate -> Diphosphate + Undecaprenyl diphosphate  (cytosol)
   Genes: WP_029109630.1

3. Decaprenyl synthase (DPPS), EC 2.5.1.91
   Farnesyl diphosphate + 7 Isopentenyl diphosphate -> 7 Diphosphate + All trans Decaprenyl diphosphate  (cytosol)

4. Undecaprenyl-diphosphate synthase (UDPDPS)
   Isopentenyl diphosphate + All trans Decaprenyl diphosphate -> Diphosphate + Undecaprenyl diphosphate  (cytosol)
   Genes: WP_029109630.1